Organism: Heterocephalus glaber
Source: Rat Genome Database Pathway Ontology annotations
Evidence codes: ISO sequence orthology

Genes annotated directly: ISO from SMPDB (13):
- Aadat (aminoadipate aminotransferase)
- Aass (aminoadipate-semialdehyde synthase)
- Acat1 (acetyl-CoA acetyltransferase 1)
- Aldh7a1 (aldehyde dehydrogenase 7 family member A1)
- Dhtkd1 (dehydrogenase E1 and transketolase domain containing 1)
- Dld (dihydrolipoamide dehydrogenase)
- Dlst (dihydrolipoamide S-succinyltransferase)
- Echs1 (enoyl-CoA hydratase, short chain 1)
- Gcdh (glutaryl-CoA dehydrogenase)
- Hadh (hydroxyacyl-CoA dehydrogenase)
- LOC101706049 (mitochondrial ornithine transporter 2)
- Pipox (pipecolic acid and sarcosine oxidase)
- Slc7a2 (solute carrier family 7 member 2)

Pathway: lysine degradation pathway
Those metabolic reactions involved in the degradation of lysine. In mammals, lysine is metabolized to acetyl-CoA. A derivative of lysine, allysine, is used in the production of elastin and collagen.
Identifier: PW:0000073
Parent terms: is a amino acid metabolic pathway (KEGG)
